A KEGG organism pathway
Organism: Mesotoga prima (Prokaryotes > Bacteria > Thermotogota > Mesotoga)
Genes are placed on KEGG's reference pathway by orthology. The organism may not use every step.

## Reaction sequence 1 (genes listed for only part of it)
(1) Phosphoenolpyruvate + D-Erythrose 4-phosphate => 2-Dehydro-3-deoxy-D-arabino-heptonate 7-phosphate. Phosphoenolpyruvate + D-Erythrose 4-phosphate + H2O <=> 2-Dehydro-3-deoxy-D-arabino-heptonate 7-phosphate + Orthophosphate (R01826, EC 2.5.1.54). Catalysed by 3-deoxy-7-phosphoheptulonate synthase: Theba_1825.
(2) 2-Dehydro-3-deoxy-D-arabino-heptonate 7-phosphate => 3-Dehydroquinate. 2-Dehydro-3-deoxy-D-arabino-heptonate 7-phosphate <=> 3-Dehydroquinate + Orthophosphate (R03083, EC 4.2.3.4). Catalysed by 3-dehydroquinate synthase: Theba_0517; shikimate kinase / 3-dehydroquinate synthase: Theba_1829.
(3) 3-Dehydroquinate <=> 3-Dehydroshikimate. 3-Dehydroquinate <=> 3-Dehydroshikimate + H2O (R03084, EC 4.2.1.10). Catalysed by 3-dehydroquinate dehydratase II: Theba_1830.
(4) 3-Dehydroshikimate <=> Shikimate. Reaction R02413. No gene is listed for this step.
(5) Shikimate => Shikimate 3-phosphate. ATP + Shikimate <=> ADP + Shikimate 3-phosphate (R02412, EC 2.7.1.71). Catalysed by shikimate kinase / 3-dehydroquinate synthase: Theba_1829.
(6) Shikimate 3-phosphate <=> 5-O-(1-Carboxyvinyl)-3-phosphoshikimate. Phosphoenolpyruvate + Shikimate 3-phosphate <=> Orthophosphate + 5-O-(1-Carboxyvinyl)-3-phosphoshikimate (R03460, EC 2.5.1.19). Catalysed by 3-phosphoshikimate 1-carboxyvinyltransferase: Theba_1420, Theba_1826.
(7) 5-O-(1-Carboxyvinyl)-3-phosphoshikimate => Chorismate. 5-O-(1-Carboxyvinyl)-3-phosphoshikimate <=> Chorismate + Orthophosphate (R01714, EC 4.2.3.5). Catalysed by chorismate synthase: Theba_1828.

## Reaction sequence 2
(1) Chorismate <=> Prephenate (R01715, EC 5.4.99.5). Catalysed by chorismate mutase: Theba_1831.
(2) Prephenate => Phenylpyruvate. Prephenate <=> Phenylpyruvate + H2O + CO2 (R01373, EC 4.2.1.51). Catalysed by prephenate dehydratase: Theba_2370.
(3) Phenylpyruvate <=> L-Phenylalanine. L-Phenylalanine + 2-Oxoglutarate <=> Phenylpyruvate + L-Glutamate (R00694, EC 2.6.1.1). Catalysed by aspartate aminotransferase: Theba_0440, Theba_0653.

## Reaction sequence 3
(1) Chorismate <=> Prephenate. Reaction R01715 (Theba_1831), as in step 1 of reaction sequence 2.
(2) Prephenate <=> 3-(4-Hydroxyphenyl)pyruvate. Prephenate + NAD+ <=> 3-(4-Hydroxyphenyl)pyruvate + CO2 + NADH + H+ (R01728, EC 1.3.1.12). Catalysed by prephenate dehydrogenase: Theba_1832.
(3) 3-(4-Hydroxyphenyl)pyruvate <=> L-Tyrosine. L-Tyrosine + 2-Oxoglutarate <=> 3-(4-Hydroxyphenyl)pyruvate + L-Glutamate (R00734, EC 2.6.1.1). Catalysed by aspartate aminotransferase: Theba_0440, Theba_0653.

## Further reactions
- Indoleglycerol phosphate <=> L-Tryptophan. L-Serine + Indoleglycerol phosphate <=> L-Tryptophan + D-Glyceraldehyde 3-phosphate + H2O (R02722, EC 4.2.1.20). Catalysed by tryptophan synthase beta chain: Theba_1327.
- L-Arogenate => L-Phenylalanine. L-Arogenate <=> L-Phenylalanine + H2O + CO2 (R00691, EC 4.2.1.51). Catalysed by prephenate dehydratase: Theba_2370.
- Indoleglycerol phosphate <=> Indole. Indoleglycerol phosphate <=> Indole + D-Glyceraldehyde 3-phosphate (R02340, EC 4.2.1.20). Catalysed by tryptophan synthase beta chain: Theba_1327.
- Indole => L-Tryptophan. L-Serine + Indole <=> L-Tryptophan + H2O (R00674, EC 4.2.1.20). Catalysed by tryptophan synthase beta chain: Theba_1327.

This pathway is Phenylalanine, tyrosine and tryptophan biosynthesis - Mesotoga prima.
KEGG pathway mpg00400
Class: Metabolism > Amino acid metabolism
